EMBL GEMs Pedobacter nyackensis DSM 19625: Transport, extracellular
Organism: Pedobacter nyackensis DSM 19625
38 reactions and 20 genes.
The model file names no subsystems; reactions are grouped by the subsystem or pathway that their identifiers have in BiGG, VMH, KEGG or MetaCyc, so a group may be only a fragment of its pathway.

- Acetaldehyde [extracellular space] <=> Acetaldehyde [cytosol]. Acetaldehyde reversible transport, spontaneous (no gene).
- N-Acetylneuraminate [extracellular space] + H+ [extracellular space] => N-Acetylneuraminate [cytosol] + H+ [cytosol]. N-acetylneuraminate proton symport, encoded by WP_084289200.1.
- 2-Oxoglutarate [extracellular space] + H+ [extracellular space] <=> 2-Oxoglutarate [cytosol] + H+ [cytosol]. 2 oxoglutarate reversible transport via symport, encoded by WP_084288687.1.
- L-Arginine [extracellular space] + H+ [extracellular space] => L-Arginine [cytosol] + H+ [cytosol]. L arganine reversible transport via proton symport, encoded by WP_084290974.1.
- L-Aspartate [extracellular space] + 3 H+ [extracellular space] => L-Aspartate [cytosol] + 3 H+ [cytosol]. L-asparate transport via proton symport (3 H), encoded by WP_084290107.1.
- Benzoate [extracellular space] <=> Benzoate [cytosol]. Benzoate transport (diffusion), spontaneous (no gene).
- CO2 [extracellular space] <=> CO2 [cytosol]. CO2 transporter via diffusion, spontaneous (no gene).
- Deoxyadenosine [extracellular space] + H+ [extracellular space] => Deoxyadenosine [cytosol] + H+ [cytosol]. Deoxyadenosine transport in via proton symport, encoded by WP_084289835.1.
- Deoxycytidine [extracellular space] + H+ [extracellular space] => Deoxycytidine [cytosol] + H+ [cytosol]. Deoxycytidine transport in via proton symport, encoded by WP_084289835.1.
- Deoxyguanosine [extracellular space] + H+ [extracellular space] => Deoxyguanosine [cytosol] + H+ [cytosol]. Deoxyguanosine transport in via proton symport, encoded by WP_084289835.1.
- Deoxyinosine [extracellular space] + H+ [extracellular space] => Deoxyinosine [cytosol] + H+ [cytosol]. Deoxyinosine transport in via proton symport, encoded by WP_084289835.1.
- ATP [cytosol] + H2O [cytosol] + Deoxyribose [extracellular space] => ADP [cytosol] + H+ [cytosol] + Phosphate [cytosol] + Deoxyribose [cytosol]. Deoxyribose transport via ABC system, no gene assigned.
- Deoxyuridine [extracellular space] + H+ [extracellular space] => Deoxyuridine [cytosol] + H+ [cytosol]. Deoxyuridine transport in via proton symport, encoded by WP_084289835.1.
- Ethanolamine [extracellular space] <=> Ethanolamine [cytosol]. Ethanolamine transport via diffusion  extracellular, no gene assigned.
- L-Fucose [extracellular space] + H+ [extracellular space] <=> L-Fucose [cytosol] + H+ [cytosol]. L-fucose transport via proton symport, encoded by WP_084290842.1.
- Fumarate [extracellular space] + 3 H+ [extracellular space] => Fumarate [cytosol] + 3 H+ [cytosol]. Fumarate transport via proton symport (3 H), encoded by WP_084290107.1.
- D-Glucose [extracellular space] + H+ [extracellular space] => D-Glucose [cytosol] + H+ [cytosol]. D-glucose transport in via proton symport, encoded by WP_084289148.1.
- D-Glyceraldehyde [extracellular space] <=> D-Glyceraldehyde [cytosol]. Glyceraldehyde facilitated diffusion, encoded by WP_084288721.1.
- Glycolate [extracellular space] + H+ [extracellular space] <=> Glycolate [cytosol] + H+ [cytosol]. Glycolate transport via proton symport, reversible, no gene assigned.
- Glycerol [cytosol] <=> Glycerol [extracellular space]. Glycerol transport via channel, encoded by WP_084288721.1.
- Guanosine [extracellular space] + H+ [extracellular space] => Guanosine [cytosol] + H+ [cytosol]. Guanosine transport in via proton symport, encoded by WP_084289835.1.
- H2O [extracellular space] <=> H2O [cytosol]. H2O transport via diffusion, encoded by WP_084291599.1 (can also be spontaneous).
- Hydrogen sulfide [extracellular space] <=> Hydrogen sulfide [cytosol]. H2St, spontaneous (no gene).
- H+ [extracellular space] + Potassium [extracellular space] => H+ [cytosol] + Potassium [cytosol]. Potassium reversible transport  via proton symport, encoded by WP_084289390.1.
- H+ [extracellular space] + Lactose [extracellular space] <=> H+ [cytosol] + Lactose [cytosol]. Lactose transport via proton symport, no gene assigned.
- 3 H+ [extracellular space] + L-Malate [extracellular space] => 3 H+ [cytosol] + L-Malate [cytosol]. Malate transport via proton symport (3 H), encoded by WP_084290107.1.
- Sodium [cytosol] + H+ [extracellular space] => H+ [cytosol] + Sodium [extracellular space]. Sodium proton antiporter  HNA is 11, encoded by WP_084289390.1 or WP_084289442.1 or WP_084292453.1.
- Ammonium [extracellular space] <=> Ammonium [cytosol]. Ammonia reversible transport, encoded by WP_084290997.1 (can also be spontaneous).
- O2 [extracellular space] <=> O2 [cytosol]. O2 transport  diffusion, spontaneous (no gene).
- H+ [extracellular space] + Phosphate [extracellular space] <=> H+ [cytosol] + Phosphate [cytosol]. Phosphate reversible transport via symport, encoded by WP_084286908.1 or WP_084288389.1.
- H+ [extracellular space] + L-Proline [extracellular space] <=> H+ [cytosol] + L-Proline [cytosol]. L proline reversible transport via proton symport, encoded by WP_084288687.1 or WP_084289500.1.
- Ornithine [cytosol] + Putrescine [extracellular space] <=> Putrescine [cytosol] + Ornithine [extracellular space]. Putrescine/ornithine antiporter, encoded by WP_084290976.1.
- Spermidine [cytosol] + H+ [extracellular space] => H+ [cytosol] + Spermidine [extracellular space]. Spermidine transport out via proton antiport, encoded by WP_084289642.1.
- 3 H+ [extracellular space] + Succinate [extracellular space] => 3 H+ [cytosol] + Succinate [cytosol]. Succintate transport via proton symport (3 H), encoded by WP_084290107.1.
- H+ [extracellular space] + Succinate [extracellular space] <=> H+ [cytosol] + Succinate [cytosol]. Succinate transport via proton symport, encoded by WP_084291737.1.
- Urea [extracellular space] <=> Urea [cytosol]. Urea transport via facilitate diffusion, encoded by WP_084288721.1 or WP_084291286.1.
- H+ [extracellular space] + Uridine [extracellular space] => H+ [cytosol] + Uridine [cytosol]. Uridine transport in via proton symport, encoded by WP_084289835.1.
- H+ [extracellular space] + Xanthosine [extracellular space] <=> H+ [cytosol] + Xanthosine [cytosol]. Xanthosine transport in via proton symport, encoded by WP_084289835.1.